# Vitamin B6 metabolism - Streptomyces griseochromogenes
KEGG pathway sgs00750
Organism: Streptomyces griseochromogenes (Prokaryotes > Bacteria > Actinomycetota > Streptomyces)
Genes are placed on KEGG's reference pathway by orthology. The organism may not use every step.
Class: Metabolism > Metabolism of cofactors and vitamins

[Reactions]
* 2-Oxo-3-hydroxy-4-phosphobutanoate <=> O-Phospho-4-hydroxy-L-threonine. O-Phospho-4-hydroxy-L-threonine + 2-Oxoglutarate <=> 2-Oxo-3-hydroxy-4-phosphobutanoate + L-Glutamate (R05085, EC 2.6.1.52). Catalysed by phosphoserine aminotransferase: AVL59_44655.
* Pyridoxine phosphate => Pyridoxal phosphate. Pyridoxine phosphate + Oxygen <=> Hydrogen peroxide + Pyridoxal phosphate (R00278, EC 1.4.3.5). Catalysed by pyridoxamine 5'-phosphate oxidase: AVL59_20905, AVL59_44360, AVL59_44555.
* D-Ribose 5-phosphate + D-Glyceraldehyde 3-phosphate + L-Glutamine => Pyridoxal phosphate. D-Ribose 5-phosphate + D-Glyceraldehyde 3-phosphate + L-Glutamine <=> Pyridoxal phosphate + L-Glutamate + 3 H2O + Orthophosphate (R10089, EC 4.3.3.6). Catalysed by pyridoxal 5'-phosphate synthase pdxS subunit: AVL59_34105; pyridoxal 5'-phosphate synthase pdxT subunit: AVL59_34100.
* O-Phospho-4-hydroxy-L-threonine => 4-Hydroxy-L-threonine. O-Phospho-4-hydroxy-L-threonine + H2O <=> 4-Hydroxy-L-threonine + Orthophosphate (R05086, EC 4.2.3.1). Catalysed by threonine synthase: AVL59_07410, AVL59_44935.
* Pyridoxine <=> Pyridoxal. Pyridoxine + NADP+ <=> Pyridoxal + NADPH + H+ (R01708, EC 1.1.1.65). Catalysed by pyridoxine 4-dehydrogenase: AVL59_26715, AVL59_27540.
* Pyridoxine <=> Pyridoxal. Pyridoxine + Oxygen <=> Pyridoxal + Hydrogen peroxide (R01711, EC 1.4.3.5). Catalysed by pyridoxamine 5'-phosphate oxidase: AVL59_20905, AVL59_44360, AVL59_44555.
* Pyridoxamine phosphate => Pyridoxal phosphate. Pyridoxamine phosphate + H2O + Oxygen <=> Pyridoxal phosphate + Ammonia + Hydrogen peroxide (R00277, EC 1.4.3.5). Catalysed by pyridoxamine 5'-phosphate oxidase: AVL59_20905, AVL59_44360, AVL59_44555.
* Pyridoxamine <=> Pyridoxal. Pyridoxamine + H2O + Oxygen <=> Pyridoxal + Ammonia + Hydrogen peroxide (R01710, EC 1.4.3.5). Catalysed by pyridoxamine 5'-phosphate oxidase: AVL59_20905, AVL59_44360, AVL59_44555.

[Compounds on the reference map, across all species]
Pyridoxal phosphate; L-Glutamine; D-Ribose 5-phosphate; D-Glyceraldehyde 3-phosphate; Succinate semialdehyde; Pyridoxal; Glycolaldehyde; D-Erythrose 4-phosphate; Pyridoxine; Pyridoxamine; Pyridoxine phosphate; Pyridoxamine phosphate; 4-Pyridoxate; 4-Pyridoxolactone; 2-(Acetamidomethylene)succinate; 3-Hydroxy-2-methylpyridine-5-carboxylate; 4-Phospho-D-erythronate; 2-(Hydroxymethyl)-4-oxobutanoate; 3-Hydroxy-2-methylpyridine-4,5-dicarboxylate; 2-(Hydroxymethyl)-3-(acetamidomethylene)succinate; 3-Hydroxy-4-hydroxymethyl-2-methylpyridine-5-carboxylate; 2-Methyl-3-hydroxy-5-formylpyridine-4-carboxylate; Isopyridoxal; 5-Pyridoxolactone; 2-Oxo-3-hydroxy-4-phosphobutanoate; O-Phospho-4-hydroxy-L-threonine; 4-Hydroxy-L-threonine; 2-Amino-3-oxo-4-phosphonooxybutyrate; 3-Amino-2-oxopropyl phosphate

[Modules complete in this genome]
* Pyridoxal phosphate biosynthesis, R5P + glyceraldehyde-3P + glutamine => pyridoxal-P (M00916)

[Related pathways]
* Glycolysis / Gluconeogenesis; Pentose phosphate pathway; Glyoxylate and dicarboxylate metabolism; Butanoate metabolism; Thiamine metabolism
